One subsystem of AGORA2 Streptococcus sp I P16, a genome-scale metabolic model of Streptococcus sp I P16, version 2.01: 13 reactions.

reaction | equation | compartment | EC | gene rule | PMID
Chorismate pyruvate lyase | chorismate => 4-hydroxybenzoate + Pyruvate | cytosol | 4.1.3.40 | - | -
Hydroxybenzoate octaprenyltransferase | 4-hydroxybenzoate + all-trans-Octaprenyl diphosphate => 3-Octaprenyl-4-hydroxybenzoate + Diphosphate | cytosol | 2.5.1.39 | - | -
Octaprenyl-hydroxybenzoate decarboxylase | 3-Octaprenyl-4-hydroxybenzoate + proton => 2-Octaprenylphenol + Carbon dioxide | cytosol | 4.1.1.- | - | -
2-Octaprenylphenol hydroxylase (anaerobic) | 2-Octaprenylphenol + 2 ATP + 3 Water + Nicotinamide adenine dinucleotide => 2-Octaprenyl-6-hydroxyphenol + 2 ADP + 3 proton + Nicotinamide adenine dinucleotide - reduced + 2 hydrogenphosphate | cytosol | - | - | -
2-octaprenyl-6-hydroxyphenol methylase | 2-Octaprenyl-6-hydroxyphenol + S-Adenosyl-L-methionine => 2-Octaprenyl-6-methoxyphenol + S-Adenosyl-L-homocysteine + proton | cytosol | 2.1.1.222, 2.1.1.64 | - | -
2-octaprenyl-6-methoxyphenol hydroxylase (anaerobic) | 2-Octaprenyl-6-methoxyphenol + 2 ATP + 3 Water + Nicotinamide adenine dinucleotide => 2-Octaprenyl-6-methoxy-1,4-benzoquinol + 2 ADP + 3 proton + Nicotinamide adenine dinucleotide - reduced + 2 hydrogenphosphate | cytosol | 1.14.13.- | - | -
2-Octaprenyl-6-methoxy-benzoquinol methylase | 2-Octaprenyl-6-methoxy-1,4-benzoquinol + S-Adenosyl-L-methionine => 2-Octaprenyl-3-methyl-6-methoxy- 1,4-benzoquinol + S-Adenosyl-L-homocysteine + proton | cytosol | 2.1.1.201 | - | -
2-Octaprenyl-3-methyl-6-methoxy-1,4-benzoquinol hydroxylase (anaerobic) | 2-Octaprenyl-3-methyl-6-methoxy- 1,4-benzoquinol + 2 ATP + 3 Water + Nicotinamide adenine dinucleotide => 2-Octaprenyl-3-methyl-5-hydroxy-6-methoxy-1,4-benzoquinol + 2 ADP + 3 proton + Nicotinamide adenine dinucleotide - reduced + 2 hydrogenphosphate | cytosol | 1.14.13.- | - | -
3-Dimethylubiquinonol 3-methyltransferase | 2-Octaprenyl-3-methyl-5-hydroxy-6-methoxy-1,4-benzoquinol + S-Adenosyl-L-methionine => S-Adenosyl-L-homocysteine + proton + Ubiquinol-8 | cytosol | 2.1.1.64 | - | -
S-adenosylmethione:2-demthylmenaquinone methyltransferase (menaquinone 7), reversed | S-Adenosyl-L-homocysteine + proton + Menaquinone 7 => 2-Demethylmenaquinone 7 + S-Adenosyl-L-methionine | cytosol | 2.1.1.163 | - | -
1,4-dihydroxy-2-naphthoate polyprenyltransferase | 2-Demethylmenaquinone 7 + Carbon dioxide + Nicotinamide adenine dinucleotide - reduced + Diphosphate => 1,4-Dihydroxy-2-naphthoate + all-trans-Heptaprenyl diphosphate + Nicotinamide adenine dinucleotide | cytosol | 2.5.1.74 | - | -
1,4-dihydroxy-2-naphthoate octaprenyltransferase | 1,4-Dihydroxy-2-naphthoate + proton + all-trans-Octaprenyl diphosphate => 2-Demethylmenaquinol 8 + Carbon dioxide + Diphosphate | cytosol | 2.5.1.74 | - | -
S-adenosylmethione:2-demthylmenaquinone methyltransferase (menaquinone 8) | 2-Demethylmenaquinone 8 + S-Adenosyl-L-methionine <=> S-Adenosyl-L-homocysteine + proton + Menaquinone 8 | cytosol | - | - | -

Subsystem: Ubiquinone and other terpenoid-quinone biosynthesis